One subsystem of EMBL GEMs Moritella viscosa, a genome-scale metabolic model of Moritella viscosa: 7 reactions and 9 genes.
The model file names no subsystems; reactions are grouped by the subsystem or pathway that their identifiers have in BiGG, VMH, KEGG or MetaCyc, so a group may be only a fragment of its pathway.

reaction | equation | compartment | EC | gene rule | PMID
Isocitrate lyase | Isocitrate -> Glyoxylate + Succinate | cytosol | 4.1.3.1 | WP_045111619.1 or WP_045111648.1 | -
Malate synthase | Acetyl-CoA + Glyoxylate + H2O -> CoA + H+ + L-Malate | cytosol | 2.3.3.9 | WP_045111649.1 | -
Malic enzyme (NAD) | L-Malate + NAD+ -> CO2 + NADH + Pyruvate | cytosol | 1.1.1.39 | BT797_RS02710 or WP_045112230.1 | -
Inorganic diphosphatase | H2O + Diphosphate -> H+ + 2 Phosphate | cytosol | 3.6.1.1 | BT797_RS10710 or WP_052678416.1 | -
Inorganic triphosphatase | H2O + Inorganic triphosphate -> H+ + Phosphate + Diphosphate | cytosol | 3.6.1.25 | WP_052678416.1 | -
Phosphoenolpyruvate carboxylase | CO2 + H2O + Phosphoenolpyruvate -> H+ + Oxaloacetate + Phosphate | cytosol | 4.1.1.31 | ppc | -
Phosphoenolpyruvate carboxykinase | ATP + Oxaloacetate -> ADP + CO2 + Phosphoenolpyruvate | cytosol | 4.1.1.49 | pckA | -

Genes: WP_045111619.1, WP_045111648.1, WP_045111649.1, BT797_RS02710, WP_045112230.1, BT797_RS10710, WP_052678416.1, ppc, pckA

Subsystem: Anaplerotic Reactions